Organism: Azoarcus KH32C, genome GCF_000349945.1 (Betaproteobacteria); 5 of 7 orthologous groups of one pathway present.

- PncA, Ureidoacrylate amidohydrolase (COG1335; EC 3.5.1.110): AZKH_RS12450 (WP_172642468.1, 210 aa), AZKH_RS12455 (WP_015436133.1, 224 aa), AZKH_RS13815 (WP_015436404.1, 199 aa), AZKH_RS22975 (WP_015451685.1, 228 aa), AZKH_RS25010 (WP_015452102.1, 208 aa)
  (1) (Z)-3-ureidoacrylate + H2O + H(+) = (Z)-3-aminoacrylate + NH4(+) + CO2. (2) (Z)-2-methylureidoacrylate + H2O + H(+) = (Z)-2-methylaminoacrylate + NH4(+) + CO2
- RidA, Enamine deaminase RidA (COG0251; EC 3.5.99.10): AZKH_RS08720 (WP_231874496.1, 345 aa), AZKH_RS09155 (WP_015435476.1, 132 aa), AZKH_RS16510 (WP_015436929.1, 132 aa), AZKH_RS21060 (WP_015437826.1, 126 aa), AZKH_RS21535 (WP_015437921.1, 119 aa), AZKH_RS22880 (WP_015451665.1, 124 aa)
  (1) 2-iminobutanoate + H2O = 2-oxobutanoate + NH4(+). (2) 2-iminopropanoate + H2O = pyruvate + NH4(+)
- NfnB, Malonic semialdehyde reductase (COG0778; EC 1.1.1.298): AZKH_RS04800 (WP_015434615.1, 251 aa), AZKH_RS05375 (WP_015434724.1, 360 aa)
  3-hydroxypropanoate + NADP(+) = 3-oxopropanoate + NADPH + H(+)
- YdfG, 3-hydroxy acid dehydrogenase (COG4221; 1.1.1.298;EC 1.1.1.381): AZKH_RS11400 (WP_015435922.1, 298 aa), AZKH_RS26340 (WP_015435872.1, 228 aa)
  3-hydroxypropanoate + NADP(+) = 3-oxopropanoate + NADPH + H(+); L-allo-threonine + NADP(+) = aminoacetone + CO2 + NADPH
- RutF, NADH-flavin reductase (COG1853; EC 1.5.1.42): AZKH_RS09210 (WP_015435487.1, 175 aa), AZKH_RS22140 (WP_015438039.1, 167 aa), AZKH_RS23910 (WP_015451876.1, 170 aa), AZKH_RS24740 (WP_015452042.1, 215 aa)
  FMNH2 + NAD(+) = FMN + NADH + 2 H(+)
Not found in this genome: SsuD (COG2141), UraA (COG2233)

Pathway or system: Pyrimidine degradation.
